A KEGG organism pathway
Organism: Gimesia alba (Prokaryotes > Bacteria > Planctomycetota > Gimesia)
Projected from a reference pathway through KEGG orthologs, so not all of it need apply to this organism.
Only part of this genome's gene assignments is listed here.

Reactions
L-Leucine <=> 4-Methyl-2-oxopentanoate. L-Leucine + 2-Oxoglutarate <=> 4-Methyl-2-oxopentanoate + L-Glutamate (R01090, EC 2.6.1.42). Catalysed by branched-chain amino acid aminotransferase: ilvE_1 (Pan241w_02670), ilvE_2 (Pan241w_30090), ilvE_3 (Pan241w_41100).
Enzyme N6-(dihydrolipoyl)lysine => Enzyme N6-(lipoyl)lysine. Enzyme N6-(dihydrolipoyl)lysine + NAD+ <=> Enzyme N6-(lipoyl)lysine + NADH + H+ (R07618, EC 1.8.1.4). Catalysed by dihydrolipoyl dehydrogenase: lpdA (Pan241w_35300), lpd (Pan241w_44620).
Acetyl-CoA <=> Acetoacetyl-CoA. 2 Acetyl-CoA <=> CoA + Acetoacetyl-CoA (R00238, EC 2.3.1.9). Catalysed by acetyl-CoA C-acetyltransferase: thlA (Pan241w_36220).
(S)-Methylmalonate semialdehyde => Methylmalonate. (S)-Methylmalonate semialdehyde + NAD+ + H2O <=> Methylmalonate + NADH + H+ (R03869, EC 1.2.1.3). Catalysed by aldehyde dehydrogenase (NAD+): puuC (Pan241w_31230), feaB (Pan241w_39660).
L-Valine <=> 3-Methyl-2-oxobutanoic acid. L-Valine + 2-Oxoglutarate <=> 3-Methyl-2-oxobutanoic acid + L-Glutamate (R01214, EC 2.6.1.42). Catalysed by branched-chain amino acid aminotransferase: ilvE_1, ilvE_2, ilvE_3.
L-Isoleucine <=> (S)-3-Methyl-2-oxopentanoic acid. L-Isoleucine + 2-Oxoglutarate <=> (S)-3-Methyl-2-oxopentanoic acid + L-Glutamate (R02199, EC 2.6.1.42). Catalysed by branched-chain amino acid aminotransferase: ilvE_1, ilvE_2, ilvE_3.

This pathway is Valine, leucine and isoleucine degradation - Gimesia alba.
KEGG pathway gaz00280
Class: Metabolism > Amino acid metabolism
